Coenzyme A biosynthesis in Flavobacterium amnicola

Class: Cofactor biosynthesis. Proteins placed by automatic annotation (unreviewed entries).

Sub-pathway: CoA from (R)-pantothenate
Step 1 of 5: pantothenate kinase (EC 2.7.1.33). Genes: coaX (EQG63_01165, A0A4V1N258)
  (R)-pantothenate + ATP = (R)-4'-phosphopantothenate + ADP + H(+) [RHEA:16373]
Step 3 of 5: phosphopantothenoylcysteine decarboxylase (EC 4.1.1.36); phosphopantothenate--cysteine ligase (CTP) (EC 6.3.2.5). Genes: coaBC (EQG63_07315, A0A4Q1K5Y6)
  N-[(R)-4-phosphopantothenoyl]-L-cysteine + H(+) = (R)-4'-phosphopantetheine + CO2 [RHEA:16793]
  (R)-4'-phosphopantothenate + L-cysteine + CTP = N-[(R)-4-phosphopantothenoyl]-L-cysteine + CMP + diphosphate + H(+) [RHEA:19397]
Step 4 of 5: pantetheine-phosphate adenylyltransferase (EC 2.7.7.3). Genes: coaD (EQG63_11450, A0A4Q1K119)
  (R)-4'-phosphopantetheine + ATP + H(+) = 3'-dephospho-CoA + diphosphate [RHEA:19801]
Step 5 of 5: dephospho-CoA kinase (EC 2.7.1.24). Genes: coaE (EQG63_07280, A0A4Q1K398)
  3'-dephospho-CoA + ATP = ADP + CoA + H(+) [RHEA:18245]
